Peptidoglycan biosynthesis in Flavobacterium frigidarium
Subsystem of Flavobacterium_frigidarium_A3_bc50__testmultiplegenomes.RAST.fbamodel (TheMEMOLab/SalmonMicrobialGenomeAtlas_SMGA), a genome-scale metabolic model of Flavobacterium frigidarium. It holds 6 reactions and 6 genes.
The model file names no subsystems; reactions are grouped by the subsystem or pathway that their identifiers have in BiGG, VMH, KEGG or MetaCyc, so a group may be only a fragment of its pathway.

- ATP + Ala-Ala + UDP-N-acetylmuramoyl-L-alanyl-gamma-D-glutamyl-L-lysine → ADP + Phosphate + H+ + UDPMurAc(oyl-L-Ala-D-gamma-Glu-L-Lys-D-Ala-D-Ala) in the cytosol_0. UDP-N-acetylmuramoyl-L-alanyl-D-glutamyl-L-lysine:alanyl-D-alanine (EC 6.3.2.10), encoded by Flavobacterium_frigidarium_A3_bc50__testmultiplegenomes.RAST.CDS.368 or Flavobacterium_frigidarium_A3_bc50__testmultiplegenomes.RAST.CDS.664.
- Undecaprenylphosphate + UDPMurAc(oyl-L-Ala-D-gamma-Glu-L-Lys-D-Ala-D-Ala) ⇌ UMP + MurAc(oyl-L-Ala-D-gamma-Glu-L-Lys-D-Ala-D-Ala)-diphospho- undecaprenol in the cytosol_0. UDPMurAcoyl L Ala D gamma Glu L Lys D Ala D Ala undecaprenyl phosphate phospho N acetylmuramoyl pentapeptide transferase (EC 2.7.8.13), encoded by Flavobacterium_frigidarium_A3_bc50__testmultiplegenomes.RAST.CDS.2894.
- Undecaprenylphosphate + UDP-N-acetylmuramoyl-L-alanyl-D-glutamyl-6-carboxy-L-lysyl-D-alanyl- D-alanine ⇌ UMP + Undecaprenyl-diphospho-N-acetylmuramoyl-L-alanyl-D-glutamyl-meso-2-6-diaminopimeloyl-D-alanyl-D-alanine in the cytosol_0. UDP N acetylmuramoyl L alanyl gamma D glutamyl meso 2 6 diaminopimeloyl D alanyl D alanine undecaprenyl phosphate phospho N acetylmuramoyl pentapeptide transferase (EC 2.7.8.13), encoded by Flavobacterium_frigidarium_A3_bc50__testmultiplegenomes.RAST.CDS.2894.
- UDP-N-acetylglucosamine + Undecaprenyl-diphospho-N-acetylmuramoyl-L-alanyl-D-glutamyl-meso-2-6-diaminopimeloyl-D-alanyl-D-alanine ⇌ UDP + Undecaprenyl-diphospho-N-acetylmuramoyl--N-acetylglucosamine-L-ala-D-glu-meso-2-6-diaminopimeloyl-D-ala-D-ala in the cytosol_0. UDP N acetyl D glucosamine undecaprenyl diphospho N acetylmuramoyl L alanyl gamma D glutamyl meso 2 6 diaminopimeloyl D alanyl D alanine 4 beta N acetylglucosaminlytransferase (EC 2.4.1.227), encoded by Flavobacterium_frigidarium_A3_bc50__testmultiplegenomes.RAST.CDS.3155 or Flavobacterium_frigidarium_A3_bc50__testmultiplegenomes.RAST.CDS.2891.
- UDP-N-acetylglucosamine + MurAc(oyl-L-Ala-D-gamma-Glu-L-Lys-D-Ala-D-Ala)-diphospho- undecaprenol ⇌ UDP + Undecaprenyl-diphospho-N-acetylmuramoyl-(N-acetylglucosamine)-L-alanyl-gamma-D-glutamyl-L-lysyl-D-alanyl-D-alanine in the cytosol_0. UDP N acetyl D glucosamine N acetyl alpha D muramyloyl L Ala gamma D Glu L Lys D Ala D Ala diphosphoundecaprenol 4 beta N acetylglucosaminlytransferase (EC 2.4.1.227), encoded by Flavobacterium_frigidarium_A3_bc50__testmultiplegenomes.RAST.CDS.2891 or Flavobacterium_frigidarium_A3_bc50__testmultiplegenomes.RAST.CDS.3155.
- H2O + Bactoprenyl diphosphate → Phosphate + 2 H+ + Undecaprenylphosphate in the cytosol_0. Undecaprenyl-diphosphate phosphohydrolase (EC 3.6.1.27), encoded by Flavobacterium_frigidarium_A3_bc50__testmultiplegenomes.RAST.CDS.3194.